Organism: Faecalicoccus pleomorphus. Proteins placed by automatic annotation (unreviewed entries).

Sub-pathway: L-glutamate 5-semialdehyde from L-glutamate
Step 1 of 2: glutamate 5-kinase (EC 2.7.2.11). Genes: proB (NCTC11087_00368, A0A380LNS0)
  L-glutamate + ATP = L-glutamyl 5-phosphate + ADP [RHEA:14877]
Step 2 of 2: glutamate-5-semialdehyde dehydrogenase (EC 1.2.1.41). Genes: proA_1 (NCTC11087_00369, A0A380LJT6)
  L-glutamate 5-semialdehyde + phosphate + NADP(+) = L-glutamyl 5-phosphate + NADPH + H(+) [RHEA:19541]

Sub-pathway: L-proline from L-glutamate 5-semialdehyde
Step 1 of 1: pyrroline-5-carboxylate reductase (EC 1.5.1.2). Genes: proC (NCTC11087_00109, A0A380LH53)
  L-proline + NADP(+) = (S)-1-pyrroline-5-carboxylate + NADPH + 2 H(+) [RHEA:14109]
  L-proline + NAD(+) = (S)-1-pyrroline-5-carboxylate + NADH + 2 H(+) [RHEA:14105]

Pathway: L-proline biosynthesis (amino-acid biosynthesis) in Faecalicoccus pleomorphus.
